MapMan bin: Multi-process regulation > circadian clock system > evening element regulation > clock factor (REVEILLE)
Species: Lactuca sativa
Database: MapMan bin assignment (PLAZA 5.0)
Identifier: 27.1.6.2
Parent bin: Multi-process regulation > circadian clock system > evening element regulation

Genes assigned to this bin (3):
- Lsat_1_v5_gn_9_56661
- Lsat_1_v5_gn_4_35660
- Lsat_1_v5_gn_2_109801
